GDP-alpha-D-mannose biosynthesis in Kalanchoe fedtschenkoi

Class: Nucleotide-sugar biosynthesis. Proteins placed by automatic annotation (unreviewed entries).

Sub-pathway: alpha-D-mannose 1-phosphate from D-fructose 6-phosphate
Step 1 of 2: mannose-6-phosphate isomerase (EC 5.3.1.8). Genes: Kaladp0016s0015.v1.1 (A0A7N0SZI6), Kaladp0016s0012.v1.1 (A0A7N0SZV4), Kaladp1222s0038.v1.1 (A0A7N0VM86)
  D-mannose 6-phosphate = D-fructose 6-phosphate [RHEA:12356]
Step 2 of 2: phosphomannomutase (EC 5.4.2.8). Genes: Kaladp0093s0013.v1.1 (A0A7N0V0K8)
  alpha-D-mannose 1-phosphate = D-mannose 6-phosphate [RHEA:11140]

Not placed at a step:
Other members. Genes: Kaladp0041s0042.v1.1 (A0A7N0TQT4), Kaladp0100s0088.v1.1 (A0A7N0V5N3), Kaladp0101s0070.v1.1 (A0A7N0V659)
